RNA processing > pre-mRNA splicing > intron-lariat-RNA degrading > intron-lariat-RNA degrading enzyme (DBR1)
Elaeis guineensis, MapMan bin assignment (PLAZA 5.0)

Identifier: 16.2.8.1
Parent bin: RNA processing > pre-mRNA splicing > intron-lariat-RNA degrading

Genes assigned to this bin (1):
- p5.00_sc00123_p0050
